MapMan bin: Protein modification > phosphorylation > protein aspartate phosphatase superfamily > FCP phosphatase families > subcluster E phosphatase
Species: Ananas comosus
Database: MapMan bin assignment (PLAZA 5.0)
Identifier: 18.4.26.1.3
Parent bin: Protein modification > phosphorylation > protein aspartate phosphatase superfamily > FCP phosphatase families

Genes assigned to this bin (1):
- Aco007043
